A KEGG organism pathway
Organism: Helicobacter enhydrae (Prokaryotes > Bacteria > Campylobacterota > Helicobacter)
Genes are placed on KEGG's reference pathway by orthology. The organism may not use every step.

Reactions
* O-Phospho-4-hydroxy-L-threonine => 2-Amino-3-oxo-4-phosphonooxybutyrate. O-Phospho-4-hydroxy-L-threonine + NAD+ <=> 2-Amino-3-oxo-4-phosphonooxybutyrate + NADH + H+ (R05681, EC 1.1.1.262). Catalysed by 4-hydroxythreonine-4-phosphate dehydrogenase: pdxA (BBW65_03185).
* 2-Amino-3-oxo-4-phosphonooxybutyrate => 3-Amino-2-oxopropyl phosphate. 2-Amino-3-oxo-4-phosphonooxybutyrate <=> 3-Amino-2-oxopropyl phosphate + CO2 (R07406, EC 1.1.1.262). Catalysed by 4-hydroxythreonine-4-phosphate dehydrogenase: pdxA.
* 3-Amino-2-oxopropyl phosphate => Pyridoxine phosphate. 3-Amino-2-oxopropyl phosphate + 1-Deoxy-D-xylulose 5-phosphate <=> Pyridoxine phosphate + Orthophosphate + 2 H2O (R05838, EC 2.6.99.2). Catalysed by pyridoxine 5-phosphate synthase: BBW65_03180.
* O-Phospho-4-hydroxy-L-threonine => 4-Hydroxy-L-threonine. O-Phospho-4-hydroxy-L-threonine + H2O <=> 4-Hydroxy-L-threonine + Orthophosphate (R05086, EC 4.2.3.1). Catalysed by threonine synthase: BBW65_03255.

The pathway described above: Vitamin B6 metabolism - Helicobacter enhydrae
KEGG pathway het00750
Class: Metabolism > Metabolism of cofactors and vitamins
